Organism: Eptatretus burgeri. Proteins placed by automatic annotation (unreviewed entries).

Sub-pathway: S-adenosylmethioninamine from S-adenosyl-L-methionine
Step 1 of 1: adenosylmethionine decarboxylase (EC 4.1.1.50). Genes: ENSEBUG00000007940.1 (A0A8C4QAL1)
  S-adenosyl-L-methionine + H(+) = S-adenosyl 3-(methylsulfanyl)propylamine + CO2 [RHEA:15981]

Pathway: S-adenosylmethioninamine biosynthesis (amine and polyamine biosynthesis) in Eptatretus burgeri.
